MapMan bin: Carbohydrate metabolism > starch metabolism > degradation > maltose metabolism > cytosolic alpha-glucan phosphorylase
Species: Chenopodium quinoa
Database: MapMan bin assignment (MapMan store resource 546)
Identifier: 3.2.3.5.2
Parent bin: Carbohydrate metabolism > starch metabolism > degradation > maltose metabolism

Genes assigned to this bin (2):
- aur62001699-ra
- aur62020083-ra
